A KEGG organism pathway
Organism: Methylibium sp. Pch-M (Prokaryotes > Bacteria > Betaproteobacteria > Methylibium)
Genes are placed on KEGG's reference pathway by orthology. The organism may not use every step.
Only part of this genome's gene assignments is listed here.

[Reaction sequence 1]
1) L-Arginine => Agmatine. L-Arginine <=> Agmatine + CO2 (R00566, EC 4.1.1.19). Catalysed by arginine decarboxylase: C1M51_17980.
2) Agmatine => Putrescine. Agmatine + H2O <=> Putrescine + Urea (R01157, EC 3.5.3.11). Catalysed by agmatinase: speB (C1M51_18165).
3) New starting compound: S-Adenosyl-L-methionine => S-Adenosylmethioninamine. S-Adenosyl-L-methionine + H+ <=> S-Adenosylmethioninamine + CO2 (R00178, EC 4.1.1.50). Catalysed by S-adenosylmethionine decarboxylase: speD (C1M51_10475).
4) S-Adenosylmethioninamine + Putrescine => Spermidine. S-Adenosylmethioninamine + Putrescine <=> 5'-Methylthioadenosine + Spermidine (R01920, EC 2.5.1.16). Catalysed by spermidine synthase: C1M51_10430.

[Reaction sequence 2]
1) L-Glutamate => L-Glutamyl 5-phosphate. ATP + L-Glutamate <=> ADP + L-Glutamyl 5-phosphate (R00239, EC 2.7.2.11). Catalysed by glutamate 5-kinase: C1M51_11740.
2) L-Glutamyl 5-phosphate => L-Glutamate 5-semialdehyde. L-Glutamate 5-semialdehyde + Orthophosphate + NADP+ <=> L-Glutamyl 5-phosphate + NADPH + H+ (R03313, EC 1.2.1.41). Catalysed by glutamate-5-semialdehyde dehydrogenase: C1M51_10530.
3) L-Glutamate 5-semialdehyde <=> (S)-1-Pyrroline-5-carboxylate. L-Glutamate 5-semialdehyde <=> (S)-1-Pyrroline-5-carboxylate + H2O (R03314). Non-enzymatic.
4) (S)-1-Pyrroline-5-carboxylate <=> L-Proline. L-Proline + NADP+ <=> (S)-1-Pyrroline-5-carboxylate + NADPH + H+ (R01251, EC 1.5.1.2). Catalysed by pyrroline-5-carboxylate reductase: C1M51_08610.

[Reaction sequence 3]
1) L-Proline => (S)-1-Pyrroline-5-carboxylate. L-Proline + Quinone <=> (S)-1-Pyrroline-5-carboxylate + Hydroquinone (R01253, EC 1.5.5.2). Catalysed by RHH-type transcriptional regulator, proline utilization regulon repressor / proline dehydrogenase / delta 1-pyrroline-5-carboxylate dehydrogenase: C1M51_08615.
2) (S)-1-Pyrroline-5-carboxylate <=> L-Glutamate 5-semialdehyde. L-Glutamate 5-semialdehyde <=> (S)-1-Pyrroline-5-carboxylate + H2O (R03314). Non-enzymatic.
3) L-Glutamate 5-semialdehyde => L-Glutamate. L-Glutamate 5-semialdehyde + NADP+ + H2O <=> L-Glutamate + NADPH + H+ (R13148, EC 1.2.1.88). Catalysed by RHH-type transcriptional regulator, proline utilization regulon repressor / proline dehydrogenase / delta 1-pyrroline-5-carboxylate dehydrogenase: C1M51_08615.

[Reaction sequence 4]
1) L-Ornithine <=> L-Glutamate 5-semialdehyde. L-Ornithine + 2-Oxoglutarate <=> L-Glutamate 5-semialdehyde + L-Glutamate (R00667, EC 2.6.1.13). Catalysed by ornithine--oxo-acid transaminase: rocD (C1M51_17115).
2) L-Glutamate 5-semialdehyde <=> (S)-1-Pyrroline-5-carboxylate. L-Glutamate 5-semialdehyde <=> (S)-1-Pyrroline-5-carboxylate + H2O (R03314). Non-enzymatic.
3) (S)-1-Pyrroline-5-carboxylate <=> L-Proline. L-Proline + NAD+ <=> (S)-1-Pyrroline-5-carboxylate + NADH + H+ (R01248, EC 1.5.1.2). Catalysed by pyrroline-5-carboxylate reductase: C1M51_08610. Alternatively: Reaction R01251 (C1M51_08610), as in step 4 of reaction sequence 2.
4) L-Proline => (S)-1-Pyrroline-5-carboxylate. Reaction R01253 (C1M51_08615), as in step 1 of reaction sequence 3.

[Further reactions]
N4-Acetylaminobutanal => 4-Acetamidobutanoate. N4-Acetylaminobutanal + NAD+ + H2O <=> 4-Acetamidobutanoate + NADH + H+ (R05050, EC 1.2.1.3). Catalysed by aldehyde dehydrogenase (NAD+): C1M51_15225.
gamma-L-Glutamylputrescine => gamma-Glutamyl-gamma-aminobutyraldehyde. gamma-L-Glutamylputrescine + H2O + Oxygen <=> gamma-Glutamyl-gamma-aminobutyraldehyde + Ammonia + Hydrogen peroxide (R07415, EC 1.4.3.-). Catalysed by gamma-glutamylputrescine oxidase: C1M51_18120.
L-Arginine => L-Ornithine. L-Arginine + H2O <=> L-Ornithine + Urea (R00551, EC 3.5.3.1). Catalysed by arginase: rocF (C1M51_03020).
4-Guanidinobutanamide => 4-Guanidinobutanoate. 4-Guanidinobutanamide + H2O <=> 4-Guanidinobutanoate + Ammonia (R03180, EC 3.5.1.4). Catalysed by amidase: C1M51_04340, C1M51_07935.
4-Guanidinobutanal => 4-Guanidinobutanoate. 4-Guanidinobutanal + NAD+ + H2O <=> 4-Guanidinobutanoate + NADH + H+ (R03177, EC 1.2.1.54). Catalysed by 4-guanidinobutyraldehyde dehydrogenase / NAD-dependent aldehyde dehydrogenase: C1M51_18070.
4-Aminobutyraldehyde => 4-Aminobutanoate. 4-Aminobutyraldehyde + NADP+ + H2O <=> 4-Aminobutanoate + NADPH + H+ (R01986, EC 1.2.1.3). Catalysed by aldehyde dehydrogenase (NAD+): C1M51_15225.
4-Aminobutyraldehyde => 4-Aminobutanoate. 4-Aminobutyraldehyde + NAD+ + H2O <=> 4-Aminobutanoate + NADH + H+ (R02549, EC 1.2.1.3, 1.2.1.-). Catalysed by aldehyde dehydrogenase (NAD+): C1M51_15225; 4-guanidinobutyraldehyde dehydrogenase / NAD-dependent aldehyde dehydrogenase: C1M51_18070.
Putrescine => 4-Aminobutyraldehyde. Putrescine + Pyruvate <=> 4-Aminobutyraldehyde + L-Alanine (R08714, EC 2.6.1.113). Catalysed by putrescine---pyruvate transaminase: C1M51_18105.
L-Glutamate 5-semialdehyde => L-Glutamate. L-Glutamate 5-semialdehyde + NAD+ + H2O <=> L-Glutamate + NADH + H+ (R00245, EC 1.2.1.88). Catalysed by RHH-type transcriptional regulator, proline utilization regulon repressor / proline dehydrogenase / delta 1-pyrroline-5-carboxylate dehydrogenase: C1M51_08615.
(S)-1-Pyrroline-5-carboxylate => L-Glutamate. (S)-1-Pyrroline-5-carboxylate + NAD+ + 2 H2O <=> L-Glutamate + NADH + H+ (R00707, EC 1.2.1.88). Catalysed by RHH-type transcriptional regulator, proline utilization regulon repressor / proline dehydrogenase / delta 1-pyrroline-5-carboxylate dehydrogenase: C1M51_08615.
L-Proline => Hydroxyproline. L-Proline + 2-Oxoglutarate + Oxygen <=> Hydroxyproline + Succinate + CO2 (R01252, EC 1.14.11.2). Catalysed by prolyl 4-hydroxylase: C1M51_17235.
L-1-Pyrroline-3-hydroxy-5-carboxylate => Hydroxyproline. Hydroxyproline + NAD+ <=> L-1-Pyrroline-3-hydroxy-5-carboxylate + NADH + H+ (R03291, EC 1.5.1.2). Catalysed by pyrroline-5-carboxylate reductase: C1M51_08610.
L-1-Pyrroline-3-hydroxy-5-carboxylate => Hydroxyproline. Hydroxyproline + NADP+ <=> L-1-Pyrroline-3-hydroxy-5-carboxylate + NADPH + H+ (R03293, EC 1.5.1.2). Catalysed by pyrroline-5-carboxylate reductase: C1M51_08610.
L-4-Hydroxyglutamate semialdehyde => L-erythro-4-Hydroxyglutamate. L-erythro-4-Hydroxyglutamate + NADH + H+ <=> L-4-Hydroxyglutamate semialdehyde + NAD+ + H2O (R05051, EC 1.2.1.88). Catalysed by RHH-type transcriptional regulator, proline utilization regulon repressor / proline dehydrogenase / delta 1-pyrroline-5-carboxylate dehydrogenase: C1M51_08615.
L-erythro-4-Hydroxyglutamate => (4R)-4-Hydroxy-2-oxoglutarate. D-Aspartate + (4R)-4-Hydroxy-2-oxoglutarate <=> Oxaloacetate + L-erythro-4-Hydroxyglutamate (R05053, EC 2.6.1.21). Catalysed by D-alanine transaminase: C1M51_10750.
L-1-Pyrroline-3-hydroxy-5-carboxylate => L-erythro-4-Hydroxyglutamate. L-1-Pyrroline-3-hydroxy-5-carboxylate + NAD+ + 2 H2O <=> L-erythro-4-Hydroxyglutamate + NADH + H+ (R04444, EC 1.2.1.88). Catalysed by RHH-type transcriptional regulator, proline utilization regulon repressor / proline dehydrogenase / delta 1-pyrroline-5-carboxylate dehydrogenase: C1M51_08615.
L-1-Pyrroline-3-hydroxy-5-carboxylate => L-erythro-4-Hydroxyglutamate. L-1-Pyrroline-3-hydroxy-5-carboxylate + NADP+ + 2 H2O <=> L-erythro-4-Hydroxyglutamate + NADPH + H+ (R04445, EC 1.2.1.88). Catalysed by RHH-type transcriptional regulator, proline utilization regulon repressor / proline dehydrogenase / delta 1-pyrroline-5-carboxylate dehydrogenase: C1M51_08615.
1-Pyrroline-2-carboxylate => L-Proline. L-Proline + NAD+ <=> 1-Pyrroline-2-carboxylate + NADH + H+ (R01246, EC 1.5.1.1). Catalysed by 1-piperideine-2-carboxylate/1-pyrroline-2-carboxylate reductase [NAD(P)H]: C1M51_00665.
1-Pyrroline-2-carboxylate => L-Proline. L-Proline + NADP+ <=> 1-Pyrroline-2-carboxylate + NADPH + H+ (R01249, EC 1.5.1.1). Catalysed by 1-piperideine-2-carboxylate/1-pyrroline-2-carboxylate reductase [NAD(P)H]: C1M51_00665.
Peptide => L-Proline. Peptide + H2O <=> L-Proline + Peptide (R00135, EC 3.4.11.5). Catalysed by proline iminopeptidase: C1M51_15190.

This pathway is Arginine and proline metabolism - Methylibium sp. Pch-M.
KEGG pathway metp00330
Class: Metabolism > Amino acid metabolism

[Modules complete in this genome]
Polyamine biosynthesis, arginine => agmatine => putrescine => spermidine (M00133)
Proline biosynthesis, glutamate => proline (M00015)
Proline degradation, proline => glutamate (M00970)
